# Sulfur metabolism - Atrimonas thermophila
KEGG pathway atho00920
Organism: Atrimonas thermophila (Prokaryotes > Bacteria > Atribacterota > Atrimonas)
The steps and any description are KEGG's general ones. This genome's genes are matched to them by orthology.
Class: Metabolism > Energy metabolism

Cysteine biosynthesis, serine => cysteine (module M00021, complete in this genome)
Step 1: L-Serine => O-Acetyl-L-serine. L-Serine + Acetyl-CoA <=> O-Acetyl-L-serine + CoA (R00586, EC 2.3.1.30). Catalysed by serine O-acetyltransferase: M15_10540.
Step 2: O-Acetyl-L-serine + Hydrogen sulfide => L-Cysteine. O-Acetyl-L-serine + Hydrogen sulfide <=> L-Cysteine + Acetate (R00897, EC 2.5.1.47). Catalysed by cysteine synthase: cysK (M15_20060).

Further reactions
  3'-Phosphoadenylyl sulfate => Adenylyl sulfate. 3'-Phosphoadenylyl sulfate + H2O <=> Adenylyl sulfate + Orthophosphate (R00508, EC 3.1.3.7). Catalysed by bifunctional oligoribonuclease and PAP phosphatase NrnA: M15_07640.
  Polysulfide => Polysulfide + Hydrogen sulfide. Hydrogen + Polysulfide(n) <=> Hydrogen sulfide + Polysulfide(n-1) (R10390, EC 1.12.98.4). Catalysed by sulfhydrogenase subunit beta (sulfur reductase): M15_09820.

Modules complete in this genome
  Cysteine biosynthesis, serine => cysteine (M00021)
